# Pantothenate and CoA biosynthesis - Plutella xylostella (diamondback moth)
KEGG pathway pxy00770
Organism: Plutella xylostella (diamondback moth) (Eukaryotes > Animals > Insects > Lepidoptera)
Genes are placed on KEGG's reference pathway by orthology. The organism may not use every step.
Class: Metabolism > Metabolism of cofactors and vitamins

Pyrimidine degradation, uracil => beta-alanine, thymine => 3-aminoisobutanoate (module M00046, complete in this genome):
Step 1: Uracil <=> 5,6-Dihydrouracil. 5,6-Dihydrouracil + NADP+ <=> Uracil + NADPH + H+ (R00978, EC 1.3.1.2). Catalysed by dihydropyrimidine dehydrogenase (NADP+): su(r) (105388988).
Step 2: 5,6-Dihydrouracil => 3-Ureidopropionate. 5,6-Dihydrouracil + H2O <=> 3-Ureidopropionate (R02269, EC 3.5.2.2). Catalysed by dihydropyrimidinase: CRMP (105381172).
Step 3: 3-Ureidopropionate => beta-Alanine. 3-Ureidopropionate + H2O <=> beta-Alanine + CO2 + Ammonia (R00905, EC 3.5.1.6). Catalysed by beta-ureidopropionase: LOC105382781 (105382781), LOC105385402 (105385402), LOC105385403 (105385403).
Step 4: New starting compound: Thymine => (R)-5,6-Dihydrothymine. (R)-5,6-Dihydrothymine + NADP+ <=> Thymine + NADPH + H+ (R01415, EC 1.3.1.2). Catalysed by dihydropyrimidine dehydrogenase (NADP+): su(r).
Step 5: (R)-5,6-Dihydrothymine => (R)-3-Ureidoisobutyrate. (R)-5,6-Dihydrothymine + H2O <=> (R)-3-Ureidoisobutyrate (R03055, EC 3.5.2.2). Catalysed by dihydropyrimidinase: CRMP.
Step 6: (R)-3-Ureidoisobutyrate => (R)-3-Amino-2-methylpropanoate. (R)-3-Ureidoisobutyrate + H2O <=> (R)-3-Amino-2-methylpropanoate + CO2 + Ammonia (R04666, EC 3.5.1.6). Catalysed by beta-ureidopropionase: LOC105382781, LOC105385402, LOC105385403.

Further reactions:
- (R)-4'-Phosphopantothenoyl-L-cysteine => Pantetheine 4'-phosphate. (R)-4'-Phosphopantothenoyl-L-cysteine <=> Pantetheine 4'-phosphate + CO2 (R03269, EC 4.1.1.36). Catalysed by phosphopantothenoylcysteine decarboxylase: Ppcdc (105392028).
- L-Valine <=> 3-Methyl-2-oxobutanoic acid. L-Valine + 2-Oxoglutarate <=> 3-Methyl-2-oxobutanoic acid + L-Glutamate (R01214, EC 2.6.1.42). Catalysed by branched-chain amino acid aminotransferase: Bcat (105397953).
- L-Aspartate => beta-Alanine. L-Aspartate <=> beta-Alanine + CO2 (R00489, EC 4.1.1.11). Catalysed by sulfinoalanine decarboxylase / aspartate 1-decarboxylase: black (105398497), 105391913.
- Pantothenate => D-4'-Phosphopantothenate. ATP + Pantothenate <=> ADP + D-4'-Phosphopantothenate (R03018, EC 2.7.1.33). Catalysed by type II pantothenate kinase: 105387764.
- 3-Aminopropanal => beta-Alanine. 3-Aminopropanal + NAD+ + H2O <=> beta-Alanine + NADH + H+ (R00904, EC 1.2.1.3). Catalysed by aldehyde dehydrogenase (NAD+): 105382838, Aldh (105390940).
- Pantetheine => Pantetheine 4'-phosphate. ATP + Pantetheine <=> ADP + Pantetheine 4'-phosphate (R02971, EC 2.7.1.33). Catalysed by type II pantothenate kinase: 105387764.
- N-((R)-Pantothenoyl)-L-cysteine => (R)-4'-Phosphopantothenoyl-L-cysteine. ATP + N-((R)-Pantothenoyl)-L-cysteine <=> ADP + (R)-4'-Phosphopantothenoyl-L-cysteine (R04391, EC 2.7.1.33). Catalysed by type II pantothenate kinase: 105387764.

Modules complete in this genome:
- Pyrimidine degradation, uracil => beta-alanine, thymine => 3-aminoisobutanoate (M00046)
